UDP-N-acetyl-alpha-D-glucosamine biosynthesis in Hipposideros armiger

Class: Nucleotide-sugar biosynthesis. Proteins placed by automatic annotation (unreviewed entries).

Sub-pathway: N-acetyl-alpha-D-glucosamine 1-phosphate from alpha-D-glucosamine 6-phosphate (route I)
Step 1 of 2: glucosamine-phosphate N-acetyltransferase (EC 2.3.1.4). Genes: GNPNAT1 (A0A8B7RLD1)
  D-glucosamine 6-phosphate + acetyl-CoA = N-acetyl-D-glucosamine 6-phosphate + CoA + H(+) [RHEA:10292]
Step 2 of 2: phosphoacetylglucosamine mutase (EC 5.4.2.3). Genes: PGM3 (A0A8B7S8H4)
  N-acetyl-alpha-D-glucosamine 1-phosphate = N-acetyl-D-glucosamine 6-phosphate [RHEA:23804]

Sub-pathway: alpha-D-glucosamine 6-phosphate from D-fructose 6-phosphate
Step 1 of 1: glucosamine-6-phosphate deaminase (EC 3.5.99.6). Genes: GNPDA2 (A0A8B7Q5C8)
  alpha-D-glucosamine 6-phosphate + H2O = beta-D-fructose 6-phosphate + NH4(+) [RHEA:12172]
Step 1 of 1: glutamine--fructose-6-phosphate transaminase (isomerizing) (EC 2.6.1.16). Genes: GFPT1 (A0A8B7RQ67), GFPT2 (A0A8B7SUB0)
  D-fructose 6-phosphate + L-glutamine = D-glucosamine 6-phosphate + L-glutamate [RHEA:13237]
